A KEGG organism pathway
Organism: Dehalobacter sp. CF (Prokaryotes > Bacteria > Clostridia > Dehalobacter)
Derived from the reference map by orthology, which does not show that the pathway is active here.

Reactions
- dTDP-glucose => dTDP-4-oxo-6-deoxy-D-glucose. dTDP-glucose <=> dTDP-4-oxo-6-deoxy-D-glucose + H2O (R06513, EC 4.2.1.46). Catalysed by dTDP-glucose 4,6-dehydratase: DCF50_p1589.
- (S)-4-Hydroxymandelate => 4-Hydroxyphenylglyoxylate. (S)-4-Hydroxymandelate + Oxygen <=> 4-Hydroxyphenylglyoxylate + Hydrogen peroxide (R06633, EC 1.1.3.46). Catalysed by 4-hydroxymandelate oxidase: DCF50_p1303.

Name of this pathway: Biosynthesis of vancomycin group antibiotics - Dehalobacter sp. CF
KEGG pathway dec01055
Class: Metabolism > Metabolism of terpenoids and polyketides
